Organism: Olea europaea
Source: MapMan bin assignment (PLAZA 5.0)

Genes assigned to this bin (2):
- Oeu010039.1
- Oeu058446.1

MapMan bin: Carbohydrate metabolism > ribose metabolism > ribokinase
Identifier: 3.8.1
Parent bin: Carbohydrate metabolism > ribose metabolism
